Beta-alanine biosynthesis III

Organism: Picea abies
Source: Plant Reactome R-PAB-1119297; GO: beta-alanine biosynthetic process (GO:0019483)

Inferred computationally, by protein orthology, from the curated rice pathway; names of forms and residue numbers follow that pathway's proteins.

Part of: Amino acid biosynthesis

Steps, following the curated links (steps without a link are placed after those that make their inputs):

Step 1. Conversion of uracil to dihydrouracil
NADPH + Ura -> 5,6-Dihydrouracil + NADP+
Location: plastid stroma
Catalysed by: MA_27352g0010, dihydropyrimidine dehydrogenase (NADP+) activity (EC 1.3.1.2)
Where:
  Ura = uracil

Step 2. Conversion of dihydrouracil to ureidopropionate
H2O + 5,6-Dihydrouracil -> UPROP
Location: cytosol
Catalysed by: MA_10426138g0010, dihydropyrimidinase activity (EC 3.5.2.2)
Where:
  UPROP = N-carbamoyl-beta-alaninate
Next: step 3

Step 3. Formation of Beta-alanine from ureidopropionate
H2O + UPROP -> NH3 + CO2 + b-Ala
Location: cytosol
Catalysed by: MA_126568g0010, beta-ureidopropionase activity (EC 3.5.1.6)
Where:
  b-Ala = beta-alanine zwitterion
Leads on, in another pathway, to: Beta-alanine betaine biosynthesis

Members (3): MA_10426138g0010, MA_126568g0010, MA_27352g0010